Organism: Homo sapiens
Evidence: text mining, prediction, high-throughput screens or automatic expansion of pathway diagrams; not curated as such by hand

Text-mined or predicted regulation:
GSK3B (Glycogen synthase kinase-3 beta) acts on [this gene product] [NetworKIN; PMID 17570479]
SP1 (Transcription factor Sp1) induces transcription of [this gene product] [ExTRI; PMID 8613257]
Transcription factors without a cited paper, each regulates transcription of [this gene product]: CEBPA, E2F1, EGR1, ESR1, FOS, FOXA1, FOXP1, HNF4A, MITF, PRDM14, SOX2, STAT1, TAL1, TFAP2C [PAZAR, DoRothEA confidence D]; CTCF [JASPAR, PAZAR, DoRothEA confidence C]; MBD2 [ReMap, DoRothEA confidence D]; RAD21 [ENCODE-proximal]

Target: ADRA2A
Identifier: P08913
Protein name: Alpha-2A adrenergic receptor